D-alanine biosynthesis in Roseiarcus fermentans

Class: Amino-acid biosynthesis. Proteins placed by automatic annotation (unreviewed entries).

Sub-pathway: D-alanine from L-alanine
Step 1 of 1: alanine racemase (EC 5.1.1.1). Genes: DFR50_11769 (A0A366F950)
  L-alanine = D-alanine [RHEA:20249]
